Target: A0A8I6GF94
Organism: Rattus norvegicus (translated from human by orthology)
Evidence: text mining, prediction, high-throughput screens or automatic expansion of pathway diagrams; not curated as such by hand
Identifier: A0A8I6GF94

Text-mined or predicted regulation:
1. A6HC66 regulates transcription of A0A8I6GF94 [HTRIdb, PAZAR, DoRothEA confidence D; PMID 19828020]
2. Transcription factors without a cited paper, each regulates transcription of A0A8I6GF94: A0A8I5ZMQ8, Ets1, Mitf, Tfap2c [PAZAR, DoRothEA confidence D]; Snapc4 [ReMap, DoRothEA confidence D]